One subsystem of KBase model GCF_000026045.1, a genome-scale metabolic model of Natronomonas pharaonis DSM 2160: 6 reactions and 6 genes.
The model file names no subsystems; reactions are grouped by the subsystem or pathway that their identifiers have in BiGG, VMH, KEGG or MetaCyc, so a group may be only a fragment of its pathway.

reaction | equation | compartment | EC | gene rule | PMID
isocitrate glyoxylate-lyase (succinate-forming) | Isocitrate <-> Succinate + Glyoxalate | cytosol | 4.1.3.1 | aceA [NP_RS10935] | -
aldehyde dehydrogenase (glyoxylate, NAD) | H2O + NAD + Glyoxalate <-> NADH + 2 H+ + Oxalate | cytosol | - | NP_RS04195 and NP_RS06810 | -
hydrogen-peroxide:hydrogen-peroxide oxidoreductase | 2 H2O2 -> 2 H2O + O2 | cytosol | 1.11.1.21, 1.11.1.6 | katG [NP_RS06680] | -
10-Formyltetrahydrofolate amidohydrolase | H2O + 10-Formyltetrahydrofolate -> Formate + H+ + Tetrahydrofolate | cytosol | 3.5.1.10 | NP_RS12325 | -
2-Phosphoglycolate phosphohydrolase | H2O + 2-Phosphoglycolate -> Phosphate + Glycolate | cytosol | 3.1.3.18 | NP_RS06845 | -
hydroxypyruvate carboxy-lyase (glycolaldehyde-forming) | CO2 + Glycolaldehyde -> H+ + Hydroxypyruvate | cytosol | 4.1.1.40 | - | -

Genes: aceA, NP_RS04195, NP_RS06810, katG, NP_RS12325, NP_RS06845

Subsystem: Glyoxylate and dicarboxylate metabolism